2-deoxy-D-ribose 1-phosphate degradation in Channa argus

Class: Carbohydrate degradation. Proteins placed by automatic annotation (unreviewed entries).

Sub-pathway: D-glyceraldehyde 3-phosphate and acetaldehyde from 2-deoxy-alpha-D-ribose 1-phosphate
Step 2 of 2: deoxyribose-phosphate aldolase (EC 4.1.2.4). Genes: EXN66_Car020515 (A0A6G1QQJ7)
  2-deoxy-D-ribose 5-phosphate = D-glyceraldehyde 3-phosphate + acetaldehyde [RHEA:12821]
